Bacterial secretion system - Haloferax larsenii
KEGG pathway hls03070
Organism: Haloferax larsenii (Prokaryotes > Archaea > Methanobacteriota > Haloferax)
The steps and any description are KEGG's general ones. This genome's genes are matched to them by orthology.
Class: Environmental Information Processing > Membrane transport

[Genes]
* KU306_02640: preprotein translocase subunit SecD [K03072]
* KU306_02645: protein translocase subunit SecF [K03074]
* secY (KU306_00250): preprotein translocase subunit SecY [K03076]
* ftsY (KU306_05235): signal recognition particle-docking protein FtsY [K03110]
* KU306_05255: signal recognition particle protein Srp54 [K03106; EC 3.6.5.4]
* KU306_09735: twin-arginine translocase TatA/TatE family subunit [K03116]
* KU306_10520: twin-arginine translocase TatA/TatE family subunit [K03116]
* KU306_05555: twin-arginine translocase subunit TatC [K03118]
* KU306_05560: twin-arginine translocase subunit TatC [K03118]
